Pathway: Glycerolipid metabolism - Methylotenera mobilis
KEGG pathway mmb00561
Organism: Methylotenera mobilis (Prokaryotes > Bacteria > Betaproteobacteria > Methylotenera)
The steps and any description are KEGG's general ones. This genome's genes are matched to them by orthology.
Class: Metabolism > Lipid metabolism

Reactions
1-Acyl-sn-glycerol 3-phosphate => Phosphatidate. Phosphatidate + CoA <=> 1-Acyl-sn-glycerol 3-phosphate + Acyl-CoA (R02241, EC 2.3.1.51). Catalysed by 1-acyl-sn-glycerol-3-phosphate acyltransferase: Mmol_0488, Mmol_1876.
Acyl phosphate + sn-Glycerol 3-phosphate => 1-Acyl-sn-glycerol 3-phosphate. Acyl phosphate + sn-Glycerol 3-phosphate <=> 1-Acyl-sn-glycerol 3-phosphate + Orthophosphate (R12241, EC 2.3.1.275). Catalysed by acyl phosphate:glycerol-3-phosphate acyltransferase: Mmol_2067.
1,2-Diacyl-sn-glycerol => Phosphatidate. ATP + 1,2-Diacyl-sn-glycerol <=> ADP + Phosphatidate (R02240, EC 2.7.1.107). Catalysed by diacylglycerol kinase (ATP): Mmol_2199.
1,2-Diacyl-sn-glycerol => 1,2-Diacyl-3-alpha-D-glucosyl-sn-glycerol. UDP-glucose + 1,2-Diacyl-sn-glycerol <=> UDP + 1,2-Diacyl-3-alpha-D-glucosyl-sn-glycerol (R10850, EC 2.4.1.337). Catalysed by 1,2-diacylglycerol 3-alpha-glucosyltransferase: Mmol_1695.
Glycerone => Glycerone phosphate. Phosphoenolpyruvate + Glycerone <=> Pyruvate + Glycerone phosphate (R01012, EC 2.7.1.121). Catalysed by phosphoenolpyruvate---glycerone phosphotransferase subunit DhaK: Mmol_1376; phosphoenolpyruvate---glycerone phosphotransferase subunit DhaL: Mmol_1375.
Glycerol <=> D-Glyceraldehyde. Glycerol + NADP+ <=> D-Glyceraldehyde + NADPH + H+ (R01041, EC 1.1.1.2). Catalysed by alcohol dehydrogenase (NADP+): Mmol_1813.
Acyl-[acyl-carrier protein] => Acyl phosphate. Acyl-[acyl-carrier protein] + Orthophosphate <=> Acyl phosphate + Acyl-carrier protein (R12240, EC 2.3.1.274). Catalysed by phosphate acyltransferase: Mmol_1146.
